Polypeptide chain elongation in Leptospira johnsonii

Class: Protein biosynthesis. Proteins placed by automatic annotation (unreviewed entries).

Other members. Genes: efp (LPTSP1_33870, A0A2P2D6V3)
